Pathway: Valine, leucine and isoleucine biosynthesis - Sphaerochaeta globosa
KEGG pathway sbu00290
Organism: Sphaerochaeta globosa (Prokaryotes > Bacteria > Spirochaetota > Sphaerochaeta)
Projected from a reference pathway through KEGG orthologs, so not all of it need apply to this organism.
Class: Metabolism > Amino acid metabolism

Valine/isoleucine biosynthesis, pyruvate => valine / 2-oxobutanoate => isoleucine (module M00019, complete in this genome)
(1) Pyruvate => (S)-2-Acetolactate. (S)-2-Acetolactate + CO2 <=> 2 Pyruvate (R00226, EC 2.2.1.6). Catalysed by acetolactate synthase I/II/III large subunit: SpiBuddy_0959; acetolactate synthase I/III small subunit: SpiBuddy_0951.
(2) (S)-2-Acetolactate <=> 3-Hydroxy-3-methyl-2-oxobutanoic acid (R05071, EC 1.1.1.86). Catalysed by ketol-acid reductoisomerase: SpiBuddy_0952.
(3) 3-Hydroxy-3-methyl-2-oxobutanoic acid <=> (R)-2,3-Dihydroxy-3-methylbutanoate. (R)-2,3-Dihydroxy-3-methylbutanoate + NADP+ <=> 3-Hydroxy-3-methyl-2-oxobutanoic acid + NADPH + H+ (R04440, EC 1.1.1.86). Catalysed by ketol-acid reductoisomerase: SpiBuddy_0952.
- Alternative to steps 2-3: (S)-2-Acetolactate => (R)-2,3-Dihydroxy-3-methylbutanoate. (R)-2,3-Dihydroxy-3-methylbutanoate + NADP+ <=> (S)-2-Acetolactate + NADPH + H+ (R04439, EC 1.1.1.86). Catalysed by ketol-acid reductoisomerase: SpiBuddy_0952.
(4) (R)-2,3-Dihydroxy-3-methylbutanoate => 3-Methyl-2-oxobutanoic acid. (R)-2,3-Dihydroxy-3-methylbutanoate <=> 3-Methyl-2-oxobutanoic acid + H2O (R04441, EC 4.2.1.9). Catalysed by dihydroxy-acid dehydratase: SpiBuddy_0958.
(5) 3-Methyl-2-oxobutanoic acid => L-Valine. L-Valine + 2-Oxoglutarate <=> 3-Methyl-2-oxobutanoic acid + L-Glutamate (R01214, EC 2.6.1.42). Catalysed by branched-chain amino acid aminotransferase: SpiBuddy_0368, SpiBuddy_0837, SpiBuddy_1024.
(6) New starting compound: 2-Oxobutanoate => (S)-2-Aceto-2-hydroxybutanoate. Pyruvate + 2-Oxobutanoate <=> (S)-2-Aceto-2-hydroxybutanoate + CO2 (R08648, EC 2.2.1.6). Catalysed by acetolactate synthase I/II/III large subunit: SpiBuddy_0959; acetolactate synthase I/III small subunit: SpiBuddy_0951.
(7) (S)-2-Aceto-2-hydroxybutanoate <=> (R)-3-Hydroxy-3-methyl-2-oxopentanoate (R05069, EC 1.1.1.86). Catalysed by ketol-acid reductoisomerase: SpiBuddy_0952.
(8) (R)-3-Hydroxy-3-methyl-2-oxopentanoate <=> (R)-2,3-Dihydroxy-3-methylpentanoate. (R)-2,3-Dihydroxy-3-methylpentanoate + NADP+ <=> (R)-3-Hydroxy-3-methyl-2-oxopentanoate + NADPH + H+ (R05068, EC 1.1.1.86). Catalysed by ketol-acid reductoisomerase: SpiBuddy_0952.
(9) (R)-2,3-Dihydroxy-3-methylpentanoate => (S)-3-Methyl-2-oxopentanoic acid. (R)-2,3-Dihydroxy-3-methylpentanoate <=> (S)-3-Methyl-2-oxopentanoic acid + H2O (R05070, EC 4.2.1.9). Catalysed by dihydroxy-acid dehydratase: SpiBuddy_0958.
(10) (S)-3-Methyl-2-oxopentanoic acid => L-Isoleucine. L-Isoleucine + 2-Oxoglutarate <=> (S)-3-Methyl-2-oxopentanoic acid + L-Glutamate (R02199, EC 2.6.1.42). Catalysed by branched-chain amino acid aminotransferase: SpiBuddy_0368, SpiBuddy_0837, SpiBuddy_1024.

Leucine biosynthesis, 2-oxoisovalerate => 2-oxoisocaproate (module M00432, complete in this genome)
(1) 3-Methyl-2-oxobutanoic acid + Acetyl-CoA => alpha-Isopropylmalate. alpha-Isopropylmalate + CoA <=> Acetyl-CoA + 3-Methyl-2-oxobutanoic acid + H2O (R01213, EC 2.3.3.13). Catalysed by 2-isopropylmalate synthase: SpiBuddy_0953, SpiBuddy_0954.
(2) alpha-Isopropylmalate <=> (2R,3S)-3-Isopropylmalate. alpha-Isopropylmalate <=> 2-Isopropylmaleate + H2O (R03968, EC 4.2.1.33). Catalysed by 3-isopropylmalate/(R)-2-methylmalate dehydratase large subunit: SpiBuddy_0955; 3-isopropylmalate/(R)-2-methylmalate dehydratase small subunit: SpiBuddy_0956. Then: (2R,3S)-3-Isopropylmalate <=> 2-Isopropylmaleate + H2O (R04001, EC 4.2.1.33). Catalysed by 3-isopropylmalate/(R)-2-methylmalate dehydratase large subunit: SpiBuddy_0955; 3-isopropylmalate/(R)-2-methylmalate dehydratase small subunit: SpiBuddy_0956.
(3) (2R,3S)-3-Isopropylmalate => 4-Methyl-2-oxopentanoate. (2R,3S)-3-Isopropylmalate + NAD+ <=> (2S)-2-Isopropyl-3-oxosuccinate + NADH + H+ (R04426, EC 1.1.1.85). Catalysed by 3-isopropylmalate dehydrogenase: SpiBuddy_0957, SpiBuddy_2667. Then: 4-Methyl-2-oxopentanoate + CO2 <=> (2S)-2-Isopropyl-3-oxosuccinate (R01652). Non-enzymatic.

Isoleucine biosynthesis, pyruvate => 2-oxobutanoate (module M00535, partly present)
(1) Pyruvate => (R)-2-Methylmalate. Reaction R07399. No gene is listed for this step.
(2) (R)-2-Methylmalate => 2-Methylmaleate. (R)-2-Methylmalate <=> 2-Methylmaleate + H2O (R03896, EC 4.2.1.35). Catalysed by 3-isopropylmalate/(R)-2-methylmalate dehydratase large subunit: SpiBuddy_0955; 3-isopropylmalate/(R)-2-methylmalate dehydratase small subunit: SpiBuddy_0956.
(3) 2-Methylmaleate => D-erythro-3-Methylmalate. 2-Methylmaleate + H2O <=> D-erythro-3-Methylmalate (R03898, EC 4.2.1.35). Catalysed by 3-isopropylmalate/(R)-2-methylmalate dehydratase large subunit: SpiBuddy_0955; 3-isopropylmalate/(R)-2-methylmalate dehydratase small subunit: SpiBuddy_0956.
(4) D-erythro-3-Methylmalate => 2-Oxobutanoate. 2-Oxobutanoate + CO2 + NADH + H+ <=> D-erythro-3-Methylmalate + NAD+ (R00994, EC 1.1.1.85). Catalysed by 3-isopropylmalate dehydrogenase: SpiBuddy_0957, SpiBuddy_2667.

Further reactions
- L-Leucine <=> 4-Methyl-2-oxopentanoate. L-Leucine + 2-Oxoglutarate <=> 4-Methyl-2-oxopentanoate + L-Glutamate (R01090, EC 2.6.1.42). Catalysed by branched-chain amino acid aminotransferase: SpiBuddy_0368, SpiBuddy_0837, SpiBuddy_1024.

Modules complete in this genome
- Valine/isoleucine biosynthesis, pyruvate => valine / 2-oxobutanoate => isoleucine (M00019)
- Leucine biosynthesis, 2-oxoisovalerate => 2-oxoisocaproate (M00432)
